A KEGG organism pathway
Organism: Plautia stali symbiont (Prokaryotes > Bacteria > Enterobacteria > unclassified Enterobacteriaceae)
Derived from the reference map by orthology, which does not show that the pathway is active here.
Only part of this genome's gene assignments is listed here.

Reaction sequence 1 (genes listed for only part of it):
1) Palmitoyl-CoA => trans-Hexadec-2-enoyl-CoA. Palmitoyl-CoA + FAD <=> trans-Hexadec-2-enoyl-CoA + FADH2 (R01279, EC 1.3.99.-). Catalysed by acyl-CoA dehydrogenase: E05_47280.
2) trans-Hexadec-2-enoyl-CoA <=> (S)-3-Hydroxyhexadecanoyl-CoA. Reaction R04738.
3) (S)-3-Hydroxyhexadecanoyl-CoA <=> 3-Oxopalmitoyl-CoA. Reaction R04737.
4) 3-Oxopalmitoyl-CoA <=> Tetradecanoyl-CoA + Acetyl-CoA. Tetradecanoyl-CoA + Acetyl-CoA <=> CoA + 3-Oxopalmitoyl-CoA (R03991, EC 2.3.1.16). Catalysed by acetyl-CoA acyltransferase: E05_20160.
5) Tetradecanoyl-CoA => trans-Tetradec-2-enoyl-CoA. Tetradecanoyl-CoA + FAD <=> trans-Tetradec-2-enoyl-CoA + FADH2 (R03990, EC 1.3.99.-). Catalysed by acyl-CoA dehydrogenase: E05_47280.
6) trans-Tetradec-2-enoyl-CoA <=> (S)-3-Hydroxytetradecanoyl-CoA. Reaction R04740.
7) (S)-3-Hydroxytetradecanoyl-CoA <=> 3-Oxotetradecanoyl-CoA. Reaction R04739.
8) 3-Oxotetradecanoyl-CoA <=> Lauroyl-CoA + Acetyl-CoA. Lauroyl-CoA + Acetyl-CoA <=> CoA + 3-Oxotetradecanoyl-CoA (R03858, EC 2.3.1.16). Catalysed by acetyl-CoA acyltransferase: E05_20160.
9) Lauroyl-CoA => 2-trans-Dodecenoyl-CoA. Lauroyl-CoA + FAD <=> 2-trans-Dodecenoyl-CoA + FADH2 (R03857, EC 1.3.99.-). Catalysed by acyl-CoA dehydrogenase: E05_47280.
10) 2-trans-Dodecenoyl-CoA <=> (S)-3-Hydroxydodecanoyl-CoA. Reaction R04170.
11) (S)-3-Hydroxydodecanoyl-CoA <=> 3-Oxododecanoyl-CoA. Reaction R04741.
12) 3-Oxododecanoyl-CoA <=> Decanoyl-CoA + Acetyl-CoA. Decanoyl-CoA + Acetyl-CoA <=> CoA + 3-Oxododecanoyl-CoA (R04742, EC 2.3.1.16). Catalysed by acetyl-CoA acyltransferase: E05_20160.
13) Decanoyl-CoA => trans-Dec-2-enoyl-CoA. Decanoyl-CoA + FAD <=> trans-Dec-2-enoyl-CoA + FADH2 (R04754, EC 1.3.99.-). Catalysed by acyl-CoA dehydrogenase: E05_47280.
14) trans-Dec-2-enoyl-CoA <=> (S)-Hydroxydecanoyl-CoA. Reaction R04744.
15) (S)-Hydroxydecanoyl-CoA <=> 3-Oxodecanoyl-CoA. Reaction R04743.
16) 3-Oxodecanoyl-CoA <=> Octanoyl-CoA + Acetyl-CoA. Octanoyl-CoA + Acetyl-CoA <=> CoA + 3-Oxodecanoyl-CoA (R03778, EC 2.3.1.16). Catalysed by acetyl-CoA acyltransferase: E05_20160.
17) Octanoyl-CoA => trans-Oct-2-enoyl-CoA. Octanoyl-CoA + FAD <=> trans-Oct-2-enoyl-CoA + FADH2 (R03777, EC 1.3.99.-). Catalysed by acyl-CoA dehydrogenase: E05_47280.
18) trans-Oct-2-enoyl-CoA <=> (S)-3-Hydroxyoctanoyl-CoA. Reaction R04746.
19) (S)-3-Hydroxyoctanoyl-CoA <=> 3-Oxooctanoyl-CoA. Reaction R04745.
20) 3-Oxooctanoyl-CoA <=> Hexanoyl-CoA + Acetyl-CoA. Hexanoyl-CoA + Acetyl-CoA <=> CoA + 3-Oxooctanoyl-CoA (R04747, EC 2.3.1.16). Catalysed by acetyl-CoA acyltransferase: E05_20160.
21) Hexanoyl-CoA => trans-Hex-2-enoyl-CoA. Hexanoyl-CoA + FAD <=> trans-Hex-2-enoyl-CoA + FADH2 (R04751, EC 1.3.99.-). Catalysed by acyl-CoA dehydrogenase: E05_47280.
22) trans-Hex-2-enoyl-CoA <=> (S)-Hydroxyhexanoyl-CoA. Reaction R04749.
23) (S)-Hydroxyhexanoyl-CoA <=> 3-Oxohexanoyl-CoA. Reaction R04748.
24) 3-Oxohexanoyl-CoA <=> Butanoyl-CoA + Acetyl-CoA. Acetyl-CoA + Butanoyl-CoA <=> CoA + 3-Oxohexanoyl-CoA (R01177, EC 2.3.1.16). Catalysed by acetyl-CoA acyltransferase: E05_20160.
25) Butanoyl-CoA => Crotonoyl-CoA. Butanoyl-CoA + FAD <=> FADH2 + Crotonoyl-CoA (R01175, EC 1.3.99.-). Catalysed by acyl-CoA dehydrogenase: E05_47280.
26) Crotonoyl-CoA <=> (S)-3-Hydroxybutanoyl-CoA. Reaction R03026.
27) (S)-3-Hydroxybutanoyl-CoA <=> Acetoacetyl-CoA. Reaction R01975.
28) Acetoacetyl-CoA <=> Acetyl-CoA. 2 Acetyl-CoA <=> CoA + Acetoacetyl-CoA (R00238, EC 2.3.1.16). Catalysed by acetyl-CoA acyltransferase: E05_20160.

Further reactions:
  Hexadecanoic acid <=> Palmitoyl-CoA. ATP + Hexadecanoic acid + CoA <=> AMP + Palmitoyl-CoA + Diphosphate (R01280, EC 6.2.1.3). Catalysed by long-chain-fatty-acid---CoA ligase: E05_15430.
  Acyl-carrier protein + Long-chain fatty acid <=> Long-chain acyl-[acyl-carrier protein]. ATP + Long-chain fatty acid + Acyl-carrier protein <=> AMP + Diphosphate + Long-chain acyl-[acyl-carrier protein] (R01406, EC 6.2.1.20). Catalysed by acyl-[acyl-carrier-protein]-phospholipid O-acyltransferase / long-chain-fatty-acid--[acyl-carrier-protein] ligase: E05_46720.
  Primary alcohol <=> Aldehyde. Primary alcohol + NAD+ <=> Aldehyde + NADH + H+ (R00623, EC 1.1.1.1). Catalysed by S-(hydroxymethyl)glutathione dehydrogenase / alcohol dehydrogenase: adhC (E05_24130); alcohol dehydrogenase, propanol-preferring: E05_48910.

The pathway described above: Fatty acid degradation - Plautia stali symbiont
KEGG pathway psts00071
Class: Metabolism > Lipid metabolism

Modules complete in this genome:
  beta-Oxidation, acyl-CoA synthesis (M00086)
